One subsystem of EMBL GEMs Gordonia paraffinivorans NBRC 108238, a genome-scale metabolic model of Gordonia paraffinivorans NBRC 108238: 18 reactions and 16 genes.
The model file names no subsystems; reactions are grouped by the subsystem or pathway that their identifiers have in BiGG, VMH, KEGG or MetaCyc, so a group may be only a fragment of its pathway.

reaction | equation | compartment | EC | gene rule | PMID
Homoserine O trans acetylase | Acetyl-CoA + L-Homoserine <=> Coenzyme A + O Acetyl L homoserine | cytosol | 2.3.1.31 | metX [WP_006900021_1] | -
O acetylhomoserine  thiol  lyase | Hydrogen sulfide + O Acetyl L homoserine => Acetate + H+ + L-Homocysteine | cytosol | 2.5.1.49 | - | -
Adenosylhomocysteinase | S-Adenosyl-L-homocysteine + H2O <=> Adenosine + L-Homocysteine | cytosol | 3.3.1.1 | WP_006899670.1 | -
Cystathionine beta synthase | L-Homocysteine + L-Serine => L-Cystathionine + H2O | cytosol | 4.2.1.22 | E1P53_RS18940 [WP_006902175_1] | -
Cystathionine b-lyase | L-Cystathionine + H2O => L-Homocysteine + Ammonium + Pyruvate | cytosol | 4.4.1.8 | WP_006899543.1 or WP_006900020.1 or WP_006901124.1 | -
Homocysteine S-methyltransferase | S-Adenosyl-L-methionine + L-Homocysteine => S-Adenosyl-L-homocysteine + H+ + L-Methionine | cytosol | 2.1.1.10 | WP_006899069.1 | -
S-adenosylhomocysteine nucleosidase | S-Adenosyl-L-homocysteine + H2O => Adenine + S-Ribosyl-L-homocysteine | cytosol | 3.2.2.9 | WP_085950489.1 | -
Cytosine 5 methyltransferase | S-Adenosyl-L-methionine + Cytosine <=> S-Adenosyl-L-homocysteine + H+ + 5-Methylcytosine | cytosol | 2.1.1.37 | - | -
Methionine adenosyltransferase | ATP + H2O + L-Methionine => S-Adenosyl-L-methionine + Phosphate + Diphosphate | cytosol | 2.5.1.6 | metK [WP_006902236_1] | -
Methionine g lyase | H2O + L-Methionine => 2-Oxobutanoate + Ammonium + Methanethiol | cytosol | 4.4.1.11 | WP_006899543.1 | -
Methionine oxidation (spontaneous) | Hydrogen peroxide + L-Methionine => H2O + L-Methionine Sulfoxide | cytosol | - | none (spontaneous) | -
L-methionine-S-oxide reductase | L-Methionine Sulfoxide + Reduced thioredoxin => H2O + L-Methionine + Oxidized thioredoxin | cytosol | 1.8.4.14 | (E1P53_RS00725 [WP_006899520_1] and WP_006901860.1) or (trxA [WP_006900231_1] and WP_006901860.1) or (trxA [WP_006901628_1] and WP_006901860.1) | -
Methionine oxidation 2 (spontaneous) | Hydrogen peroxide + L-Methionine => H2O + L-methionine-R-sulfoxide | cytosol | - | none (spontaneous) | -
L-methionine-R-sulfoxide reductase | L-methionine-R-sulfoxide + Reduced thioredoxin => H2O + L-Methionine + Oxidized thioredoxin | cytosol | 1.8.4.14 | WP_006899136.1 | -
Methionine synthase | 5-Methyltetrahydrofolate + L-Homocysteine => H+ + L-Methionine + 5,6,7,8-Tetrahydrofolate | cytosol | 2.1.1.13 | WP_085950500.1 | -
Homoserine O-succinyltransferase | L-Homoserine + Succinyl-CoA => Coenzyme A + O-Succinyl-L-homoserine | cytosol | 2.3.1.46 | - | -
O-succinylhomoserine lyase (L-cysteine) | L-Cysteine + O-Succinyl-L-homoserine => L-Cystathionine + H+ + Succinate | cytosol | 2.5.1.48 | WP_006902174.1 and WP_085950530.1 | -
O succinylhomoserine lyase  elimination   reversible | H2O + O-Succinyl-L-homoserine => 2-Oxobutanoate + H+ + Ammonium + Succinate | cytosol | 4.2.99.9 | WP_006902174.1 and WP_085950530.1 | -

Genes: WP_006899670.1, WP_085950489.1, WP_006899543.1, WP_006900020.1, WP_006901124.1, E1P53_RS18940, WP_006899069.1, metX, metK, WP_085950500.1, E1P53_RS00725, WP_006901860.1, trxA, WP_006899136.1, WP_006902174.1, WP_085950530.1

Subsystem: Methionine Metabolism